Organism: Secale cereale
Source: MapMan bin assignment (PLAZA 5.0)

Genes assigned to this bin (1):
- GWHGASIY035479

MapMan bin: Vesicle trafficking > post-Golgi trafficking > clathrin coated vesicle (CCV) machinery > AP-3 cargo adaptor complex > large subunit beta (AP3B)
Identifier: 22.3.1.4.2
Parent bin: Vesicle trafficking > post-Golgi trafficking > clathrin coated vesicle (CCV) machinery > AP-3 cargo adaptor complex
